L-cysteine biosynthesis in Paenibacillus beijingensis

Class: Amino-acid biosynthesis. Proteins placed by automatic annotation (unreviewed entries).

Sub-pathway: L-cysteine from L-serine
Step 1 of 2: serine O-acetyltransferase (EC 2.3.1.30). Genes: VN24_12530 (A0A0D5NQW7)
  L-serine + acetyl-CoA = O-acetyl-L-serine + CoA [RHEA:24560]
Step 2 of 2: cysteine synthase (EC 2.5.1.47). Genes: VN24_03790 (A0A0D5NG51), VN24_12030 (A0A0D5NII5), VN24_10620 (A0A0D5NIZ3)
  O-acetyl-L-serine + hydrogen sulfide = L-cysteine + acetate [RHEA:14829]
